Organism: Alishewanella agri BL06. Proteins placed by automatic annotation (unreviewed entries).

Member: cytochrome-c oxidase (EC 7.1.1.9). Genes: AGRI_11662 (I9DQL0), AGRI_01590 (I9P659)
  4 Fe(II)-[cytochrome c] + O2 + 8 H(+)(in) = 4 Fe(III)-[cytochrome c] + 2 H2O + 4 H(+)(out) [RHEA:11436]
Other members. Genes: AGRI_01575 (I9P6J6)

Pathway: oxidative phosphorylation (energy metabolism) in Alishewanella agri BL06.
